Organism: Pseudomonas indica. Proteins placed by automatic annotation (unreviewed entries).

Member: acyl phosphate:glycerol-3-phosphate acyltransferase (EC 2.3.1.275). Genes: plsY (SAMN05216186_11689, A0A1G9I7W0)
  an acyl phosphate + sn-glycerol 3-phosphate = a 1-acyl-sn-glycero-3-phosphate + phosphate [RHEA:34075]
Member: phosphate acyltransferase (EC 2.3.1.274). Genes: plsX (SAMN05216186_104303, A0A1G8ZHW7)
  a fatty acyl-[ACP] + phosphate = an acyl phosphate + holo-[ACP] [RHEA:42292]

Pathway: phospholipid metabolism (lipid metabolism) in Pseudomonas indica.
